CTP biosynthesis via de novo pathway in Leifsonia tongyongensis

Class: Pyrimidine metabolism. Proteins placed by automatic annotation (unreviewed entries).

Sub-pathway: UDP from UMP (UMPK route)
Step 1 of 1: UMP kinase (EC 2.7.4.22). Genes: pyrH (G3T36_12425, A0A6L9XZ32)
  UMP + ATP = UDP + ADP [RHEA:24400]

Sub-pathway: CTP from UDP
Step 2 of 2: CTP synthase (glutamine hydrolyzing) (EC 6.3.4.2). Genes: pyrG (G3T36_17135, A0A6L9Y247)
  UTP + L-glutamine + ATP + H2O = CTP + L-glutamate + ADP + phosphate + 2 H(+) [RHEA:26426]
  L-glutamine + H2O = L-glutamate + NH4(+) [RHEA:15889]
  UTP + NH4(+) + ATP = CTP + ADP + phosphate + 2 H(+) [RHEA:16597]
